# Solute transport > primary active transport > V-type ATPase complex > peripheral V1 subcomplex > subunit F

Organism: Utricularia gibba
Source: MapMan bin assignment (PLAZA 5.0)

Genes assigned to this bin (1):
- unitig_22.g5278

Identifier: 24.1.1.2.6
Parent bin: Solute transport > primary active transport > V-type ATPase complex > peripheral V1 subcomplex
